Amino sugar and nucleotide sugar metabolism in unclassified Gemmiger (metagenomic species pangenome msp_0407)
Subsystem of Gut microbiome atlas model msp_0407, a genome-scale metabolic model of unclassified Gemmiger (metagenomic species pangenome msp_0407). It holds 19 reactions.
The model file names no subsystems; reactions are grouped by the subsystem or pathway that their identifiers have in BiGG, VMH, KEGG or MetaCyc, so a group may be only a fragment of its pathway.

- H2O + Chitobiose -> 2 N-Acetyl-D-glucosamine in the cytosol. Hexosaminidase (EC 3.2.1.52), no gene assigned.
- N-Acetyl-D-glucosamine <-> N-Acetyl-D-mannosamine in the cytosol. N-Acyl-D-glucosamine 2-epimerase (EC 5.1.3.8), no gene assigned.
- Neu5Ac <-> Pyruvate + N-Acetyl-D-mannosamine in the cytosol. N-Acetylneuraminate pyruvate-lyase (EC 4.1.3.3), no gene assigned.
- CTP + Neu5Ac -> PPi + CMP-N-acetylneuraminate in the cytosol. CTP:N-acylneuraminate cytidylyltransferase (EC 2.7.7.43), no gene assigned.
- H2O + N-Acetyl-D-glucosamine 6-phosphate -> Acetate + D-Glucosamine phosphate in the cytosol. N-Acetyl-D-glucosamine-6-phosphate amidohydrolase (EC 3.5.1.25), no gene assigned.
- H2O + D-Glucosamine phosphate <-> NH3 + D-fructose-6-phosphate in the cytosol. D-Glucosamine-6-phosphate ketol-isomerase(deaminating) (EC 3.5.99.6), no gene assigned.
- D-Glucosamine1-phosphate <-> D-Glucosamine phosphate in the cytosol. D-Glucosamine 1-phosphate 1,6-phosphomutase (EC 5.4.2.10, 5.4.2.2), no gene assigned.
- N-Acetyl-D-glucosamine 6-phosphate <-> N-Acetylmannosamine 6-phosphate in the cytosol. N-Acetyl-D-glucosamine 6-phosphate 2-epimerase (EC 5.1.3.9), no gene assigned.
- CTP + NeuNGc -> PPi + CMP-NeuNGc in the cytosol. CTP:N-acylneuraminate cytidylyltransferase (EC 2.7.7.43), no gene assigned.
- Acetyl-CoA + D-Glucosamine1-phosphate -> CoA + H+ + N-Acetyl-D-glucosamine1-phosphate in the cytosol. Acetyl-CoA:D-glucosamine-1-phosphate N-acetyltransferase (EC 2.3.1.157, 2.3.1.4), no gene assigned.
- UTP + N-Acetyl-D-glucosamine1-phosphate <-> PPi + UDP-N-acetylglucosamine in the cytosol. UTP:N-acetyl-alpha-D-glucosamine-1-phosphate uridylyltransferase (EC 2.7.7.23), no gene assigned.
- UDP-N-acetylglucosamine <-> UDP-N-acetyl-D-galactosamine in the cytosol. UDP-N-acetyl-D-glucosamine 4-epimerase (EC 5.1.3.7), no gene assigned.
- UDP-N-acetylglucosamine <-> UDP-N-acetyl-D-mannosamine in the cytosol. UDP-N-acetyl-D-glucosamine 2-epimerase (EC 5.1.3.14), no gene assigned.
- H2O + UDP-N-acetyl-D-mannosamine -> UDP + N-Acetyl-D-mannosamine in the cytosol. rxn01953 (EC 3.1.4.-, 5.1.3.14), no gene assigned.
- UDP-N-acetylglucosamine + Phosphoenolpyruvate <-> Phosphate + H+ + UDP-N-acetylglucosamine enolpyruvate in the cytosol. Phosphoenolpyruvate:UDP-N-acetyl-D-glucosamine (EC 2.5.1.7), no gene assigned.
- NADH + H+ + UDP-N-acetylglucosamine enolpyruvate -> NAD + UDP-MurNAc in the cytosol. UDP-N-acetylmuramate:NADP+ oxidoreductase (EC 1.1.1.158), no gene assigned.
- NADPH + H+ + UDP-N-acetylglucosamine enolpyruvate -> NADP + UDP-MurNAc in the cytosol. UDP-N-acetylmuramate:NADP+ oxidoreductase (EC 1.1.1.158), no gene assigned.
- Undecaprenylphosphate + UDP-L-Ara4FN <-> UDP + Undecaprenyl phosphate alpha-L-Ara4FN in the cytosol. rxn07476 (EC 2.7.8.-), no gene assigned.
- N-Acetylmuramate + Protein N-pros-phosphohistidine <-> Protein histidine + MurNAc 6-phosphate in the cytosol. Protein-N(pai)-phosphohistidine:sugar N(pai)-phosphotransferase (EC 2.7.1.69), no gene assigned.